MapMan bin: Cell wall organisation > pectin > xylogalacturonan
Species: Schrenkiella parvula
Database: MapMan bin assignment (PLAZA 5.0)
Identifier: 21.3.4
Parent bin: Cell wall organisation > pectin
Child terms with annotated genes: Cell wall organisation > pectin > xylogalacturonan > biosynthesis (7)

Cell wall organisation > pectin > xylogalacturonan > biosynthesis (7):
Sp2g22230, Sp3g06560, Sp5g18010, Sp6g24150, Sp6g32380, Sp6g38920, Sp7g07420
